A KEGG organism pathway
Organism: Nitrosotalea devaniterrae (Prokaryotes > Archaea > Nitrososphaerota > Nitrosotalea)
Genes are placed on KEGG's reference pathway by orthology. The organism may not use every step.

## Interactions and regulation (reference wiring, genes placed by orthology)
  Key: -> activation, -| inhibition, => induced expression, =| repressed expression, --- binding, -+- dissociation, ..> indirect effect, -/- lost interaction, ... state change.
  yvqK -> Cob(II)alamin (binding/association)
  Cobamide coenzyme --- argK

## Genes
  yvqK (NDEV_1099): Cob(I)yrinic acid a,c-diamide adenosyltransferase [K00798; EC 2.5.1.17]
  argK (NDEV_0822): ATPase/protein kinase ArgK [K07588; EC 3.6.5.-]
  NDEV_1613: Methionine synthase [K00548; EC 2.1.1.13]
  NDEV_1614: Homocysteine S-methyltransferase [K00548; EC 2.1.1.13]

Name of this pathway: Cobalamin transport and metabolism - Nitrosotalea devaniterrae
KEGG pathway ndv04980
Class: Organismal Systems > Digestive system
